TCA cycle in Dialister massiliensis Marseille-P5638

Genome GCF_900343095.1 (Negativicutes); 6 of 16 orthologous groups present.

- LeuB, Isocitrate dehydrogenase (COG0473; EC 1.1.1.42): DHT67_RS05110 (WP_197710296.1, 358 aa)
  D-threo-isocitrate + NADP(+) = 2-oxoglutarate + CO2 + NADPH
- SucD, Succinyl-CoA synthetase, alpha subunit (COG0074; EC 6.2.1.5): DHT67_RS04045 (WP_022381808.1, 300 aa)
  succinate + ATP + CoA = succinyl-CoA + ADP + phosphate
- SucC, Succinyl-CoA synthetase, beta subunit (COG0045; EC 6.2.1.5): DHT67_RS04050 (WP_022381807.1, 419 aa)
  succinate + ATP + CoA = succinyl-CoA + ADP + phosphate
- SdhA, Succinate dehydrogenase, flavoprotein subunit (COG1053; EC 1.3.5.1): DHT67_RS06735 (WP_108850354.1, 492 aa)
  a quinone + succinate = fumarate + a quinol
- FumC, Fumarase hydratase, class II (COG0114; EC 4.2.1.2): DHT67_RS02675 (WP_108850896.1, 461 aa)
  (S)-malate = fumarate + H2O
- Mdh, Malate dehydrogenase (COG0039; EC 1.1.1.37): DHT67_RS00120 (WP_022382999.1, 317 aa)
  (S)-malate + NAD(+) = oxaloacetate + NADH + H(+)
Not found in this genome: GltA (COG0372), AcnA (COG1048), AcnB (COG1049), Icd (COG0538), IcdM (COG2838), SucA (COG0567), SdhB/FrdB (COG0479), TtdA (COG1951), FumA (COG1838), AllD (COG2055)
